Cell cycle organisation > DNA replication > preinitiation > chromatin stabilizing factor (TSK)
Lotus japonicus, MapMan bin assignment (PLAZA 5.0)

Identifier: 13.2.1.7
Parent bin: Cell cycle organisation > DNA replication > preinitiation

Genes assigned to this bin (1):
- Lj4g0022240
